# Reelin signaling pathway

Organism: Rattus rattus
Source: Rat Genome Database Pathway Ontology annotations
Evidence codes: ISO sequence orthology

The reelin signaling pathway regulates neuronal positioning and may also play a role in synaptic plasticity. The reelin gene appears to be downregulated in schizophrenic brains but the link between the reelin pathway and the disease remains to be established.

Genes annotated directly (15):
- Grin2a (glutamate ionotropic receptor NMDA type subunit 2A): ISO from PID; ISO PMID:18237558
- Lrp8 (LDL receptor related protein 8): ISO from PID; ISO PMID:19846452
- Pik3r1 (phosphoinositide-3-kinase regulatory subunit 1): ISO from PID; ISO PMID:17167084
- Fyn (FYN proto-oncogene, Src family tyrosine kinase): ISO from PID; ISO PMID:12778121
- Src (SRC proto-oncogene, non-receptor tyrosine kinase): ISO PMID:18237558
- Pafah1b1 (platelet activating factor acetylhydrolase 1b regulatory subunit 1): ISO from PID; ISO PMID:17330141
- Dab1 (DAB adaptor protein 1): ISO from PID; ISO PMID:12670697; ISO PMID:12764038; 1 more
- Pafah1b2 (platelet activating factor acetylhydrolase 1b catalytic subunit 2): ISO PMID:17330141
- Grin2b (glutamate ionotropic receptor NMDA type subunit 2B): ISO from PID; ISO PMID:18237558
- Gria1 (glutamate ionotropic receptor AMPA type subunit 1): ISO PMID:18237558
- Itgb1 (integrin subunit beta 1): ISO from PID; ISO PMID:15583703
- Itga3 (integrin subunit alpha 3): ISO from PID; ISO PMID:15583703
- Pafah1b3 (platelet activating factor acetylhydrolase 1b catalytic subunit 3): ISO PMID:17330141
- Reln (reelin): ISO from PID; ISO PMID:12670697
- Vldlr (very low density lipoprotein receptor): ISO from PID; ISO PMID:12670697; ISO PMID:12764038

Genes annotated directly: ISO from PID (15):
Akt1, Arhgef2, Cbl, Cdk5, Cdk5r1, Crkl, Gsk3b, Lrpap1, Map2k7, Map3k11, Mapk8, Nck2, Pik3ca, Rap1a, Rapgef1

Identifier: PW:0000388
Parent terms: is a signaling pathway pertinent to the brain and nervous system; is a glycoprotein signaling pathway
Child terms with annotated genes: altered Reelin signaling pathway (11)
